Chondroitin sulfate biosynthesis in Jaculus jaculus

Class: Glycan metabolism. Proteins placed by automatic annotation (unreviewed entries).

Member: protein xylosyltransferase (EC 2.4.2.26). Genes: Xylt2 (A0A8C5KAJ9), Xylt1 (A0A8C5KHP3)
  L-seryl-[protein] + UDP-alpha-D-xylose = 3-O-(beta-D-xylosyl)-L-seryl-[protein] + UDP + H(+) [RHEA:50192]
